EMBL GEMs Herbaspirillum seropedicae Z67: Lipopolysaccharide Biosynthesis / Recycling
Organism: Herbaspirillum seropedicae Z67
40 reactions and 29 genes.
The model file names no subsystems; reactions are grouped by the subsystem or pathway that their identifiers have in BiGG, VMH, KEGG or MetaCyc, so a group may be only a fragment of its pathway.

reaction | equation | compartment | EC | gene rule | PMID
3-deoxy -D-manno-octulosonic -acid 8-phosphate synthase | D-Arabinose 5-phosphate + H2O + Phosphoenolpyruvate => 3-Deoxy-D-manno-octulosonate 8-phosphate + Phosphate | cytosol | 2.5.1.55 | kdsA | -
3-deoxy-manno-octulosonate-8-phosphatase | H2O + 3-Deoxy-D-manno-octulosonate 8-phosphate => 3-Deoxy-D-manno-2-octulosonate + Phosphate | cytosol | 3.1.3.45 | ACP92_RS19785 | -
3-deoxy-manno-octulosonate cytidylyltransferase | CTP + 3-Deoxy-D-manno-2-octulosonate => CMP-3-deoxy-D-manno-octulosonate + Diphosphate | cytosol | 2.7.7.38 | kdsB | -
3-deoxy-D-manno-octulosonic acid transferase | CMP-3-deoxy-D-manno-octulosonate + 2,3,2'3'-Tetrakis(beta-hydroxymyristoyl)-D-glucosaminyl-1,6-beta-D-glucosamine 1,4'-bisphosphate => CMP + H+ + KDO-lipid IV(A) | cytosol | 2.4.99.12 | waaA | -
3-deoxy-D-manno-octulosonic acid transferase | CMP-3-deoxy-D-manno-octulosonate + KDO-lipid IV(A) => CMP + H+ + KDO(2)-lipid IV(A) | cytosol | 2.4.99.13 | waaA | -
Endotoxin Synthesis (lauroyl transferase) | Dodecanoyl-ACP (n-C12:0ACP) + KDO(2)-lipid IV(A) => Acyl carrier protein + KDO(2)-lipid IV(A) with laurate | cytosol | 2.3.1.241 | ACP92_RS21395 | -
UDP-N-acetylglucosamine acyltransferase | (R)-3-Hydroxytetradecanoyl-[acyl-carrier protein] + UDP-N-acetyl-D-glucosamine <=> Acyl carrier protein + UDP-3-O-(3-hydroxytetradecanoyl)-N-acetylglucosamine | cytosol | 2.3.1.129 | lpxA or (acpP and lpxA) | -
UDP-3-O-acetylglucosamine deacetylase | H2O + UDP-3-O-(3-hydroxytetradecanoyl)-N-acetylglucosamine => Acetate + UDP-3-O-(3-hydroxytetradecanoyl)-D-glucosamine | cytosol | 3.5.1.108 | lpxC | -
UDP-3-O-(3-hydroxymyristoyl)glucosamine acyltransferase | (R)-3-Hydroxytetradecanoyl-[acyl-carrier protein] + UDP-3-O-(3-hydroxytetradecanoyl)-D-glucosamine => Acyl carrier protein + H+ + UDP-2,3-bis(3-hydroxytetradecanoyl)glucosamine | cytosol | 2.3.1.191 | lpxD | -
Lipid A disaccaride synthase | 2,3-Bis(3-hydroxytetradecanoyl)-beta-D-glucosaminyl 1-phosphate + UDP-2,3-bis(3-hydroxytetradecanoyl)glucosamine => H+ + Lipid A Disaccharide + UDP | cytosol | 2.4.1.182 | lpxB | -
Tetraacyldisaccharide 4'kinase | ATP + Lipid A Disaccharide => ADP + H+ + 2,3,2'3'-Tetrakis(beta-hydroxymyristoyl)-D-glucosaminyl-1,6-beta-D-glucosamine 1,4'-bisphosphate | cytosol | 2.7.1.130 | lpxK | -
UDP-sugar hydrolase | H2O + UDP-2,3-bis(3-hydroxytetradecanoyl)glucosamine => 2 H+ + 2,3-Bis(3-hydroxytetradecanoyl)-beta-D-glucosaminyl 1-phosphate + UMP | cytosol | 3.6.1.54 | ACP92_RS09265 | -
Endotoxin Synthesis (myristoyl transferase) | KDO(2)-lipid IV(A) with laurate + Myristoyl-ACP (n-C14:0ACP) => Acyl carrier protein + KDO(2)-lipid (A) | cytosol | 2.3.1.243 | - | -
Heptosyltransferase I (LPS core synthesis) | ADP-L-glycero-D-manno-heptose + KDO(2)-lipid (A) => ADP + H+ + Heptosyl-kdo2-lipidA | cytosol | 2.4 | waaC | -
Heptosyltransferase II (LPS core synthesis) | ADP-L-glycero-D-manno-heptose + Heptosyl-kdo2-lipidA => ADP + H+ + Heptosyl-heptosyl-kdo2-lipidA | cytosol | 2 | - | -
Glucosyltransferase (LPS core synthesis) (glucosyl-(1->4Hep1)-heptosyl-(1->3)-heptosyl-(1->5)-kdo2-lipidA) | Heptosyl-heptosyl-kdo2-lipidA + UDPglucose => H+ + UDP + Glucosyl-heptosyl-heptosyl-kdo2-lipidA | cytosol | - | - | -
Heptosyltransferase (LPS core synthesis) (heptosyl-(1->3Hep2)-glucosyl-(1->4Hep1)-heptosyl-(1->3)-heptosyl-(1->5)-kdo2-lipidA) | ADP-L-glycero-D-manno-heptose + Glucosyl-heptosyl-heptosyl-kdo2-lipidA => ADP + H+ + Heptosyl-glucosyl-heptosyl-heptosyl-kdo2-lipidA | cytosol | - | - | -
Geobacter metallireucens modelified lipid A transport via ABC system (periplasm) | ATP [cytosol] + H2O [cytosol] + Heptosyl-glucosyl-heptosyl-heptosyl-kdo2-lipidA [cytosol] => ADP [cytosol] + H+ [cytosol] + Phosphate [cytosol] + Heptosyl-glucosyl-heptosyl-heptosyl-kdo2-lipidA [periplasm] | several | - | ACP92_RS10815 | -
4-amino-4-deoxy-L-arabinotransferase (LPS lipid A modification, periplasmic face of membrane)) | Undecaprenyl phosphate-4-amino-4-deoxy-L-arabinose + Heptosyl-glucosyl-heptosyl-heptosyl-kdo2-lipidA => Undecaprenyl phosphate + 4-Amino-4-deoxy-L-arabinose modified core oligosaccharide lipid A (G. metallireducens, variant 1) | periplasm | - | ACP92_RS10410 | -
G. metallireducens core lipid A transport via ABC system (periplasm to extracellular) | ATP [cytosol] + H2O [cytosol] + 4-Amino-4-deoxy-L-arabinose modified core oligosaccharide lipid A (G. metallireducens, variant 1) [periplasm] => ADP [cytosol] + H+ [cytosol] + Phosphate [cytosol] + 4-Amino-4-deoxy-L-arabinose modified core oligosaccharide lipid A (G. metallireducens, variant 1) [extracellular space] | several | - | - | -
Undecaprenyl phosphate transport (cytoplasm to periplasm) | Undecaprenyl phosphate [periplasm] => Undecaprenyl phosphate [cytosol] | several | - | - | -
Undecaprenyl phosphate-L-Ara4FN transferase | Undecaprenyl phosphate + Uridine 5''-diphospho-{beta}-4-deoxy-4-formamido-L-arabinose => Undecaprenyl phosphate-4-amino-4-formyl-L-arabinose + UDP | cytosol | - | ACP92_RS10395 | -
Undecaprenyl phosphate-L-Ara4FN formylase | H2O + Undecaprenyl phosphate-4-amino-4-formyl-L-arabinose => Formate + Undecaprenyl phosphate-4-amino-4-deoxy-L-arabinose | cytosol | - | ACP92_RS10380 | -
Transport (cytoplasm to periplasm) | Undecaprenyl phosphate-4-amino-4-deoxy-L-arabinose [cytosol] => Undecaprenyl phosphate-4-amino-4-deoxy-L-arabinose [periplasm] | several | - | - | -
Lipid A transport via ABC system (periplasm) | ATP [cytosol] + H2O [cytosol] + KDO(2)-lipid (A) [cytosol] => ADP [cytosol] + H+ [cytosol] + Phosphate [cytosol] + KDO(2)-lipid (A) [periplasm] | several | - | ACP92_RS10815 or msbA | -
Lipid A transport via ABC system (periplasm to extracellular) | ATP [cytosol] + H2O [cytosol] + KDO(2)-lipid (A) [periplasm] => ADP [cytosol] + H+ [cytosol] + Phosphate [cytosol] + KDO(2)-lipid (A) [extracellular space] | several | - | - | -
Lipid A:hexadecanoate transferase (n-C16:0) (extracellular membrane) | H+ + Hexadecanoate (n-C16:0) + KDO(2)-lipid (A) => H2O + Hepta-acylated KDO(2)-lipid (A) | extracellular space | - | ACP92_RS19470 | -
Endotoxin Synthesis (palmitoleoyl ACP) | Cis-hexadec-9-enoyl-[acyl-carrier protein] (n-C16:1) + KDO(2)-lipid IV(A) => Acyl carrier protein + KDO(2)-lipid IV(A) with palmitoleoyl | cytosol | - | ACP92_RS21400 | -
Endotoxin Synthesis (myristoyl transferase) | KDO(2)-lipid IV(A) with palmitoleoyl + Myristoyl-ACP (n-C14:0ACP) => Acyl carrier protein + Cold adapted KDO(2)-lipid (A) | cytosol | - | - | -
Lipid (cold) A transport via ABC system (periplasm) | ATP [cytosol] + H2O [cytosol] + Cold adapted KDO(2)-lipid (A) [cytosol] => ADP [cytosol] + H+ [cytosol] + Phosphate [cytosol] + Cold adapted KDO(2)-lipid (A) [periplasm] | several | - | msbA | -
Cold lipid A transport via vector (periplasm to extracellular) | Cold adapted KDO(2)-lipid (A) [periplasm] => Cold adapted KDO(2)-lipid (A) [extracellular space] | several | - | - | -
Core oligosaccharide lipid A:hexadecanoate transferase (n-C16:0) (extracellular membrane) | Core oligosaccharide lipid A + H+ + Hexadecanoate (n-C16:0) => H2O + Hepta-acylated core oligosaccharide lipid A (E. coli) | extracellular space | - | ACP92_RS19470 | -
Sedoheptulose 7-phosphate isomerase | Sedoheptulose 7-phosphate => D-Glycero-D-manno-heptose 7-phosphate | cytosol | 5.3.1.28 | ACP92_RS08690 or ACP92_RS23310 | -
D-glycero-D-manno-heptose 7-phosphate kinase | ATP + D-Glycero-D-manno-heptose 7-phosphate => ADP + D-Glycero-D-manno-heptose 1,7-bisphosphate + H+ | cytosol | - | WP_013235625.1 | -
D-glycero-D-manno-heptose 1,7-bisphosphate phosphatase | D-Glycero-D-manno-heptose 1,7-bisphosphate + H2O => D-Glycero-D-manno-heptose 1-phosphate + Phosphate | cytosol | - | gmhB | -
D-glycero-D-manno-hepose 1-phosphate adenyltransferase | ATP + D-Glycero-D-manno-heptose 1-phosphate + H+ => ADP-D-glycero-D-manno-heptose + Diphosphate | cytosol | 2.7.7.70 | WP_013235625.1 | -
ADP-D-glycero-D-manno-heptose epimerase | ADP-D-glycero-D-manno-heptose => ADP-L-glycero-D-manno-heptose | cytosol | 5.1.3.20 | - | -
UDP-glucuronate C-4'' decarboxylase | NAD+ + UDP-D-glucuronate => CO2 + NADH + UDP-4-keto-pyranose | cytosol | 1.1.1.305 | ACP92_RS10385 | -
UDP-4''-ketopentose:UDP-4-amino-4-deoxy-L-arabinose aminotransferase | L-Glutamate + UDP-4-keto-pyranose <=> 2-Oxoglutarate + Uridine 5''-diphospho-{beta}-4-deoxy-4-amino-L-arabinose | cytosol | 2.6.1.87 | ACP92_RS10400 or ACP92_RS14290 or WP_013236125.1 | -
UDP-L-Ara4N formyltransferase | 10-Formyltetrahydrofolate + Uridine 5''-diphospho-{beta}-4-deoxy-4-amino-L-arabinose => H+ + 5,6,7,8-Tetrahydrofolate + Uridine 5''-diphospho-{beta}-4-deoxy-4-formamido-L-arabinose | cytosol | 2.1.2.13 | ACP92_RS10390 | -

Genes: ACP92_RS21395, ACP92_RS21400, ACP92_RS10815, WP_013235625.1, gmhB, waaC, kdsB, ACP92_RS19785, kdsA, ACP92_RS10410, msbA, ACP92_RS19470, lpxB, waaA, ACP92_RS08690, ACP92_RS23310, lpxK, lpxD, lpxA, acpP, ACP92_RS10385, ACP92_RS10400, ACP92_RS14290, WP_013236125.1, lpxC, ACP92_RS10390, ACP92_RS10380, ACP92_RS10395, ACP92_RS09265